16bestgem Ectocarpus fasciculatus MALE: zymosterol biosynthesis
Organism: Ectocarpus fasciculatus
4 reactions and 7 genes.

- 4α-methyl-zymosterol + 3 dioxygen + 6 a ferrocytochrome b5 + 5 H+ -> 4α-carboxy-5α-cholesta-8,24-dien-3β-ol + 6 a ferricytochrome b5 + 4 H2O in the cytosol. 4-methylsterol monooxygenase, encoded by (E_fasciculatus_M_contig20_6643_1) or (E_fasciculatus_M_contig20_6645_1).
- lanosterol + 3 dioxygen + 3 a reduced [NADPH-hemoprotein reductase] -> 4,4-dimethyl-5-α-cholesta-8,14,24-trien-3-β-ol + formate + 3 an oxidized [NADPH-hemoprotein reductase] + 4 H2O + H+ in the cytosol. Lanosterol,NADPH:oxygen oxidoreductase (14-methyl cleaving), encoded by (E_fasciculatus_M_contig296_9738_1) or (E_fasciculatus_M_contig111_1548_1 and E_fasciculatus_M_contig678_16303_1).
- 4,4-dimethyl-5-α-cholesta-8,14,24-trien-3-β-ol + NADPH + H+ -> 14-demethyllanosterol + NADP+ in the cytosol. 14-demethyllanosterol Δ14 reductase, encoded by (E_fasciculatus_M_contig152_4106_1) or (E_fasciculatus_M_contig16_4448_1).
- 14-demethyllanosterol + 3 dioxygen + 6 a ferrocytochrome b5 + 5 H+ -> 4α-carboxy-4β-methyl-5α-cholesta-8,24-dien-3β-ol + 6 a ferricytochrome b5 + 4 H2O in the cytosol. C-4 methylsterol oxidase, encoded by (E_fasciculatus_M_contig20_6643_1) or (E_fasciculatus_M_contig20_6645_1).

Genes: E_fasciculatus_M_contig20_6643_1, E_fasciculatus_M_contig20_6645_1, E_fasciculatus_M_contig296_9738_1, E_fasciculatus_M_contig111_1548_1, E_fasciculatus_M_contig678_16303_1, E_fasciculatus_M_contig152_4106_1, E_fasciculatus_M_contig16_4448_1